cyanate degradation

Organism: Zea mays
Source: MaizeCyc Gramene table (computationally predicted pathway/genome database)

Identifier: CYANCAT-PWY
Synonyms: cyanate catabolism
Pathway class: Detoxification; Nitrogen Compound Metabolism
Evidence in the reference record: experimental

Summary (from the reference record of this pathway):
General background: The catabolic activities involved in the degradation of cyanate in plants correspond to the outlined pathway in microorganisms [PMID 12232176]. The first enzyme, catalyzing the hydratation of cyanate to form the intermediate carbamate and final products ammonia and carbon dioxide (former EC 4.3.99.1 has been changed to the present EC 4.2.1.104) has not yet been identified in Arabidopsis. The second step catalyzed by carbonic anhydrase (syn. carbonate dehydratase - EC 4.2.1.1) comprises the reversible hydration of CO2 to bicarbonate, a reaction underlying many diverse physiological processes [PMID 8673298]. About the pathway: Carbonic anhydrases (CA's) in plants are divided into three groups, α-CA, β-CA and γ-CA. Carbon anhydrases are zinc metalloenzymes representing one of the most abundant soluble proteins in leaves of higher plants. Although identified in the three domains of life: archaea, bacteria and plants, underlining their vital metabolic importance, none of the carbonic anhydrases have been characterized in plants on a biochemical basis. However, their various functions exceeding the mere detoxification of cyanate has been the late focus in research elucidating the catalytic function [PMID 12147257] and role of CA's in plant metabolism. To date eight α-CAs, six β-CAs [PMID 17407539] and three γ-CAs (plus two γ-CA like proteins) [PMID 15604675] [PMID 16407270] have been identified in Arabidopsis thaliana. The familie of β-CA, restricted to plants and other eucaryotes [PMID 8673298] has been found to be involved in maintaining the supply of CO2 for Rubisco in the chloroplast [PMID 1463847] [PMID 8029363] or as a cytosolic enzyme catalyzing bicarbonate synthesis to feed the PEP carboxylase [PMID 7520589]. Β-carbonic anhydrases are targeted toward chloroplast (βCA1, βCA5), cytosol (β-CA2, β-CA3), plasma membrane (β-CA4) and mitochondria (β-CA6). This targeting and specific induced expression of those genes indicates that β-CA's play particular roles in the various compartments, tissues and organs of plants [PMID 17407539]. The γ-CA's, including the γ-CA like proteins have been demonstrated to be part of the complex of mitochondrial complex I [PMID 15821992] forming one out of three subcomplexes, i.e. the spherical extra matrix domain [PMID 16407270].

Reactions in order:
1. carbamate + 2 H+ => CO2 + ammonium (EC 4.2.1.104; RXN0-5222; spontaneous)
   enzyme: Cyanase, encoded by GBWI-86386
   follows step 3
2. CO2 + H2O <=> hydrogen carbonate + H+ (EC 4.2.1.1; RXN0-5224)
   enzyme: Protein-synthesizing GTPase, encoded by GBWI-76750, GBWI-56632, GBWI-76749
   enzyme: Monodehydroascorbate reductase (NADH), encoded by GBWI-69949, GBWI-85649, GBWI-80456, GBWI-52693, GBWI-85648
   enzyme: NADH dehydrogenase (ubiquinone), encoded by GBWI-74089, GBWI-54209, GBWI-60629
   enzyme: Carbonate dehydratase, encoded by GBWI-79773, GBWI-59400, GBWI-78923, GBWI-80519, GBWI-71829
3. cyanate + hydrogen carbonate + H+ => carbamate + CO2 (EC 4.2.1.104; R524-RXN)
   enzyme: Cyanase, encoded by GBWI-86386

Genes (17): GBWI-86386, GBWI-76750, GBWI-69949, GBWI-85649, GBWI-80456, GBWI-52693, GBWI-74089, GBWI-79773, GBWI-59400, GBWI-85648, GBWI-78923, GBWI-54209, GBWI-80519, GBWI-56632, GBWI-60629, GBWI-76749, GBWI-71829
